One subsystem of Gut microbiome atlas model msp_0351, a genome-scale metabolic model of unclassified Bacteroides (metagenomic species pangenome msp_0351): 47 reactions.
The model file names no subsystems; reactions are grouped by the subsystem or pathway that their identifiers have in BiGG, VMH, KEGG or MetaCyc, so a group may be only a fragment of its pathway.

1. rxn00107, EC 2.7.4.6
   ATP + 2'-Deoxy-5-hydroxymethylcytidine-5'-diphosphate ⇌ ADP + 2'-Deoxy-5-hydroxymethylcytidine-5'-triphosphate  (cytosol)

2. ATP:nucleoside-diphosphate phosphatransferase, EC 2.7.4.6
   ATP + UDP ⇌ ADP + UTP  (cytosol)

3. UTP:cytidine 5'-phosphotransferase, EC 2.7.1.48
   UTP + Cytidine → UDP + CMP  (cytosol)

4. UTP:ammonia ligase(ADP-forming), EC 6.3.4.2
   ATP + NH3 + UTP ⇌ ADP + Phosphate + CTP + 2 H+  (cytosol)

5. ATP:nucleoside-diphosphate phosphatransferase, EC 2.7.4.6
   ATP + CDP ⇌ ADP + CTP  (cytosol)

6. UTP:ammonia ligase(ADP-forming), EC 6.3.4.2
   H2O + ATP + L-Glutamine + UTP → ADP + Phosphate + L-Glutamate + CTP + 2 H+  (cytosol)

7. UTP:uridine 5'-phosphotransferase, EC 2.7.1.48
   UTP + Uridine → UDP + UMP  (cytosol)

8. ATP:nucleoside-phosphate phosphotransferase, EC 2.7.4.4, 2.7.4.14, 2.7.4.22, 2.7.4.-
   ATP + UMP ⇌ ADP + UDP  (cytosol)

9. Uridine 5'-monophosphate phosphohydrolase, EC 3.1.3.5, 3.1.3.5
   H2O + UMP → Phosphate + H+ + Uridine  (cytosol)

10. ATP:uridine 5'-phosphotransferase, EC 2.7.1.48
   ATP + Uridine → ADP + UMP  (cytosol)

11. Orotidine-5'-phosphate carboxy-lyase, EC 4.1.1.23
   H+ + Orotidylic acid ⇌ CO2 + UMP  (cytosol)

12. GTP:uridine 5'-phosphotransferase, EC 2.7.1.48
   GTP + Uridine → GDP + UMP  (cytosol)

13. ITP:uridine 5'-phosphotransferase, EC 2.7.1.48
   ITP + Uridine → IDP + UMP  (cytosol)

14. Uridine:orthophosphate ribosyltransferase, EC 2.4.2.2, 2.4.2.3
   Phosphate + H+ + Uridine ⇌ Uracil + Ribose 1-phosphate  (cytosol)

15. UMP:pyrophosphate phosphoribosyltransferase, EC 2.4.2.9
   Uracil + PRPP → PPi + UMP  (cytosol)

16. deoxyuridine:orthophosphate 2-deoxy-D-ribosyltransferase, EC 2.4.2.1, 2.4.2.4, 2.4.2.23, 2.4.2.2
   Phosphate + H+ + Deoxyuridine ⇌ Uracil + deoxyribose-1-phosphate  (cytosol)

17. dGTP:uridine 5'-phosphotransferase, EC 2.7.1.48
   dGTP + Uridine → UMP + dGDP  (cytosol)

18. dUTP:uridine 5'-phosphotransferase, EC 2.7.1.48
   Uridine + dUTP → UMP + dUDP  (cytosol)

19. ATP:nucleoside-diphosphate phosphatransferase, EC 2.7.4.6
   ATP + dUDP ⇌ ADP + dUTP  (cytosol)

20. dUTP nucleotidohydrolase, EC 3.6.1.19, 3.6.1.23
   H2O + dUTP → PPi + dUMP  (cytosol)

21. 5'-nucleotidase (dUMP), EC 3.1.3.5, 3.1.3.5
   H2O + dUMP → Phosphate + H+ + Deoxyuridine  (cytosol)

22. ATP:deoxyuridine 5'-phosphotransferase, EC 2.7.1.21
   ATP + Deoxyuridine → ADP + dUMP  (cytosol)

23. dUTP:cytidine 5'-phosphotransferase, EC 2.7.1.48
   dUTP + Cytidine → CMP + dUDP  (cytosol)

24. Ribonucleotide reductase: UTP, EC 1.17.4.2
   UTP + trdrd → H2O + dUTP + trdox  (cytosol)

25. Cytidine-5'-monophosphate phosphoribo(deoxyribo)hydrolase, EC 3.2.2.10
   H2O + CMP ⇌ ribose-5-phosphate + Cytosine  (cytosol)

26. Cytidine-5'-monophosphate phosphohydrolase, EC 3.1.3.5, 3.1.3.5
   H2O + CMP → Phosphate + H+ + Cytidine  (cytosol)

27. ATP:cytidine 5'-phosphotransferase, EC 2.7.1.48
   ATP + Cytidine → ADP + CMP  (cytosol)

28. GTP:cytidine 5'-phosphotransferase, EC 2.7.1.48
   GTP + Cytidine → GDP + CMP  (cytosol)

29. ITP:cytidine 5'-phosphotransferase, EC 2.7.1.48
   ITP + Cytidine → CMP + IDP  (cytosol)

30. Cytidine aminohydrolase, EC 3.5.4.5
   H2O + H+ + Cytidine → NH3 + Uridine  (cytosol)

31. dGTP:cytidine 5'-phosphotransferase, EC 2.7.1.48
   dGTP + Cytidine → CMP + dGDP  (cytosol)

32. ATP:CMP phosphotransferase, EC 2.7.4.14
   ATP + CMP ⇌ ADP + CDP  (cytosol)

33. Carbon-dioxide:L-glutamine amido-ligase (ADP-forming,, EC 6.3.5.5
   H2O + 2 ATP + L-Glutamine + H2CO3 → 2 ADP + Phosphate + L-Glutamate + H+ + Carbamoylphosphate  (cytosol)

34. Carbamoyl-phosphate:L-aspartate carbamoyltransferase, EC 2.1.3.2
   L-Aspartate + Carbamoylphosphate → Phosphate + 2 H+ + N-Carbamoyl-L-aspartate  (cytosol)

35. (S)-Dihydroorotate amidohydrolase, EC 3.5.2.3
   H2O + S-Dihydroorotate ⇌ H+ + N-Carbamoyl-L-aspartate  (cytosol)

36. ATP:dTMP phosphotransferase, EC 2.7.4.12, 2.7.4.9
   ATP + dTMP ⇌ ADP + dTDP  (cytosol)

37. Deoxycytidine aminohydrolase, EC 3.5.4.14, 3.5.4.5
   H2O + H+ + Deoxycytidine → NH3 + Deoxyuridine  (cytosol)

38. 2',3'-Cyclic UMP 3'-nucleotidohydrolase, EC 3.1.4.16
   H2O + 2',3'-Cyclic UMP → 3'-UMP  (cytosol)

39. Uridine 3'-monophosphate phosphohydrolase, EC 3.1.3.6
   H2O + 3'-UMP → Phosphate + H+ + Uridine  (cytosol)

40. 2',3'-Cyclic CMP 3'-nucleotidohydrolase, EC 3.1.4.16
   H2O + 2',3'-Cyclic CMP → 3'-CMP  (cytosol)

41. Cytidine 3'-phosphate phosphohydrolase, EC 3.1.3.6
   H2O + 3'-CMP → Phosphate + H+ + Cytidine  (cytosol)

42. TRDR, EC 1.6.4.5, 1.8.1.9
   NADP + trdrd → NADPH + H+ + trdox  (cytosol)

43. 2'-Deoxyuridine 5'-diphosphate:oxidized-thioredoxin, EC 1.17.4.1
   UDP + trdrd → H2O + dUDP + trdox  (cytosol)

44. (S)-Dihydroorotate:oxygen oxidoreductase, EC 1.3.3.1, 1.3.99.11
   O2 + S-Dihydroorotate → H2O2 + Orotate  (cytosol)

45. (S)-Dihydroorotate:(acceptor) oxidoreductase, EC 1.3.1.14, 1.3.99.11, 1.3.3.2
   NADH + H+ + Orotate → NAD + S-Dihydroorotate  (cytosol)

46. (S)-dihydroorotate:quinone oxidoreductase, EC 1.3.5.2
   S-Dihydroorotate + Chinone → Orotate + Quinol  (cytosol)

47. Orotidine-5'-phosphate:pyrophosphate phosphoribosyltransferase, EC 2.4.2.10
   PRPP + Orotate → PPi + Orotidylic acid  (cytosol)

Subsystem: Pyrimidine metabolism